A KEGG organism pathway
Organism: Glaesserella parasuis SH0165 (Prokaryotes > Bacteria > other Gammaproteobacteria > Glaesserella)
Genes are placed on KEGG's reference pathway by orthology. The organism may not use every step.

## Reaction sequence 1 (genes listed for only part of it)
1. L-Aspartate => 4-Phospho-L-aspartate. ATP + L-Aspartate <=> ADP + 4-Phospho-L-aspartate (R00480, EC 2.7.2.4). Catalysed by bifunctional aspartokinase / homoserine dehydrogenase 1: thrA (HAPS_1271).
2. 4-Phospho-L-aspartate => L-Aspartate 4-semialdehyde. L-Aspartate 4-semialdehyde + Orthophosphate + NADP+ <=> 4-Phospho-L-aspartate + NADPH + H+ (R02291, EC 1.2.1.11). Catalysed by aspartate-semialdehyde dehydrogenase: asd (HAPS_0961).
3. L-Aspartate 4-semialdehyde => (2S,4S)-4-Hydroxy-2,3,4,5-tetrahydrodipicolinate. L-Aspartate 4-semialdehyde + Pyruvate <=> (2S,4S)-4-Hydroxy-2,3,4,5-tetrahydrodipicolinate + H2O (R10147, EC 4.3.3.7). Catalysed by 4-hydroxy-tetrahydrodipicolinate synthase: dapA (HAPS_0278).
4. (2S,4S)-4-Hydroxy-2,3,4,5-tetrahydrodipicolinate => 2,3,4,5-Tetrahydrodipicolinate. 2,3,4,5-Tetrahydrodipicolinate + NAD+ + H2O <=> (2S,4S)-4-Hydroxy-2,3,4,5-tetrahydrodipicolinate + NADH + H+ (R04198, EC 1.17.1.8). Catalysed by 4-hydroxy-tetrahydrodipicolinate reductase: dapB (HAPS_2274). Alternatively: 2,3,4,5-Tetrahydrodipicolinate + NADP+ + H2O <=> (2S,4S)-4-Hydroxy-2,3,4,5-tetrahydrodipicolinate + NADPH + H+ (R04199, EC 1.17.1.8). Catalysed by 4-hydroxy-tetrahydrodipicolinate reductase: dapB.
5. 2,3,4,5-Tetrahydrodipicolinate => N-Succinyl-2-L-amino-6-oxoheptanedioate. Succinyl-CoA + 2,3,4,5-Tetrahydrodipicolinate + H2O <=> CoA + N-Succinyl-2-L-amino-6-oxoheptanedioate (R04365, EC 2.3.1.117). Catalysed by 2,3,4,5-tetrahydropyridine-2,6-dicarboxylate N-succinyltransferase: dapD (HAPS_1290).
6. N-Succinyl-2-L-amino-6-oxoheptanedioate <=> N-Succinyl-LL-2,6-diaminoheptanedioate. Reaction R04475. No gene is listed for this step.
7. N-Succinyl-LL-2,6-diaminoheptanedioate => LL-2,6-Diaminoheptanedioate. N-Succinyl-LL-2,6-diaminoheptanedioate + H2O <=> Succinate + LL-2,6-Diaminoheptanedioate (R02734, EC 3.5.1.18). Catalysed by succinyl-diaminopimelate desuccinylase: dapE (HAPS_2008).
8. LL-2,6-Diaminoheptanedioate <=> meso-2,6-Diaminoheptanedioate (R02735, EC 5.1.1.7). Catalysed by diaminopimelate epimerase: dapF (HAPS_2073).
9. meso-2,6-Diaminoheptanedioate => L-Lysine. meso-2,6-Diaminoheptanedioate <=> L-Lysine + CO2 (R00451, EC 4.1.1.20). Catalysed by diaminopimelate decarboxylase: lysA (HAPS_1469).

## Further reactions
  meso-2,6-Diaminoheptanedioate => UDP-N-acetylmuramoyl-L-alanyl-gamma-D-glutamyl-meso-2,6-diaminopimelate. ATP + UDP-N-acetylmuramoyl-L-alanyl-D-glutamate + meso-2,6-Diaminoheptanedioate <=> ADP + Orthophosphate + UDP-N-acetylmuramoyl-L-alanyl-gamma-D-glutamyl-meso-2,6-diaminopimelate (R02788, EC 6.3.2.13). Catalysed by UDP-N-acetylmuramoyl-L-alanyl-D-glutamate--2,6-diaminopimelate ligase: murE (HAPS_0114).
  UDP-N-acetylmuramoyl-L-alanyl-gamma-D-glutamyl-meso-2,6-diaminopimelate => UDP-N-acetylmuramoyl-L-alanyl-D-glutamyl-6-carboxy-L-lysyl-D-alanyl-D-alanine. ATP + UDP-N-acetylmuramoyl-L-alanyl-gamma-D-glutamyl-meso-2,6-diaminopimelate + D-Alanyl-D-alanine <=> ADP + Orthophosphate + UDP-N-acetylmuramoyl-L-alanyl-D-glutamyl-6-carboxy-L-lysyl-D-alanyl-D-alanine (R04617, EC 6.3.2.10). Catalysed by UDP-N-acetylmuramoyl-tripeptide--D-alanyl-D-alanine ligase: murF (HAPS_0115).
  L-Homoserine <=> L-Aspartate 4-semialdehyde. L-Homoserine + NAD+ <=> L-Aspartate 4-semialdehyde + NADH + H+ (R01773, EC 1.1.1.3). Catalysed by bifunctional aspartokinase / homoserine dehydrogenase 1: thrA.
  L-Homoserine <=> L-Aspartate 4-semialdehyde. L-Homoserine + NADP+ <=> L-Aspartate 4-semialdehyde + NADPH + H+ (R01775, EC 1.1.1.3). Catalysed by bifunctional aspartokinase / homoserine dehydrogenase 1: thrA.

This pathway is Lysine biosynthesis - Glaesserella parasuis SH0165.
KEGG pathway hap00300
Class: Metabolism > Amino acid metabolism
